One subsystem of AGORA2 Staphylococcus haemolyticus R1P1, a genome-scale metabolic model of Staphylococcus haemolyticus R1P1, version 2.01: 7 reactions and 8 genes.

- L-3-Cyanoalanine + L-glutamate + H+ <-> gamma-Glutamyl-beta-cyanoalanine + H2O in the cytosol. (5-Glutamyl)-peptide:amino-acid 5-glutamyltransferase (EC 2.3.2.2), encoded by WP_016930800.1 or WP_016930871.1.
- L-3-Cyanoalanine + L-glutamate + 2 H+ -> gamma-Glutamyl-3-aminopropiononitrile + CO2 + H2O in the cytosol. (5-Glutamyl)-peptide:amino-acid 5-glutamyltransferase (EC 2.3.2.2), encoded by WP_016930871.1 or WP_016930800.1.
- L-cysteinylglycine + H2O -> L-cysteine + Glycine in the cytosol. Alanyl Aminopeptidase (Cys-Gly) (EC 3.4.11.1, 3.4.11.2, 3.4.11.23, 3.4.13.-, 3.4.13.18), encoded by O5S_RS0105840 or O5S_RS0108070 or O5S_RS0107020.
- L-cysteinylglycine + L-glutamate -> Reduced glutathione + H2O in the cytosol. Gamma-glutamyltransferase (EC 2.3.2.2), encoded by WP_016930871.1 or WP_016930800.1.
- 15(S)-HPETE(1-) + 2 Reduced glutathione <-> Oxidized glutathione + H2O + (15S)-15-Hydroxy-5,8,11-cis-13-trans-eicosatetraenoate in the cytosol. Glutathione: 15-HPETE oxidoreductase, encoded by WP_011275894.1.
- 2 Reduced glutathione + Hydrogen peroxide -> Oxidized glutathione + 2 H2O in the cytosol. Glutathione Peroxidase (EC 1.11.1.9), encoded by WP_011275894.1 or WP_011275894.1.
- N1,N8-Bis(glutathionyl)spermidine + Hydroperoxide <-> H2O + ROH + Trypanothione disulfide in the cytosol. trypanothione:hydroperoxide oxidoreductase, encoded by bcp or EQ029_RS05590.

Subsystem: Glutathione metabolism